Reactions with no subsystem in Knoellia sinensis KCTC 19936
Subsystem of EMBL GEMs Knoellia sinensis KCTC 19936, a genome-scale metabolic model of Knoellia sinensis KCTC 19936. It holds 20 reactions and 13 genes.

1. Arsenate reductase (thioredoxin) (ASR2), EC 1.20.4.4
   Arsenate + Reduced thioredoxin → Arsenite + H2O + Oxidized thioredoxin  (cytosol)
   Genes: WP_035917542.1

2. CYSS2, EC 2.5.1.47
   O-Acetyl-L-serine + Thiosulfate → Acetate + S-Sulfo-L-cysteine  (cytosol)
   Genes: WP_035915189.1

3. Cystathionine b synthase (CYSTS_2)
   L-Homocysteine + L-Serine → H2O + L Cystathionine  (cytosol)

4. Cystathionine g lyase (CYSTGL_1)
   H2O + L Cystathionine → 2-Oxobutanoate + L-Cysteine + Ammonium  (cytosol)
   Genes: WP_035918987.1

5. Cysteine lyase (nadph) (CYSLY3)
   L-Cysteine + H+ + NADPH → L-Alanine + Hydrogen sulfide + NADP+  (cytosol)
   Genes: WP_084071903.1

6. Biomass reaction (Growth)
   0.000215957 10-Formyltetrahydrofolate + 0.497466 L-Alanine + 0.000215957 S-Adenosyl-L-methionine + 0.286451 L-Arginine + 0.233442 L-Asparagine + 0.233442 L-Aspartate + 52.4155 ATP + 0.00504062 Calcium + 0.00504062 Chloride + 0.000557809 CoA + 9.68419e-05 Co2+ + 0.129292 CTP + 0.000686609 Cu2+ + 0.0886878 L-Cysteine + 0.0253397 DATP + 0.0261638 DCTP + 0.0261638 DGTP + 0.0253397 DTTP + 0.000215957 FAD + 0.00650293 Fe2+ + 0.00756142 Fe3+ + 0.254849 L-Glutamine + 0.254849 L-Glutamate + 0.59329 Glycine + 0.208303 GTP + 47.0666 H2O + 0.0917461 L-Histidine + 0.281354 L-Isoleucine + 0.189029 Potassium + 0.436303 L-Leucine + 0.332324 L-Lysine + 0.148832 L-Methionine + 0.00840103 Magnesium + 0.000215957 5,10-Methylenetetrahydrofolate + 0.000669178 Mn2+ + 9.68419e-05 Menaquinol 8 + 0.00177318 NAD+ + 0.000432883 NADP+ + 0.179414 L-Phenylalanine + 0.214074 L-Proline + 0.000215957 Pyridoxal 5'-phosphate + 0.000215957 Riboflavin + 0.208977 L-Serine + 0.004201 Sulfate + 0.000215957 5,6,7,8-Tetrahydrofolate + 0.000215957 Thiamine diphosphate + 0.245675 L-Threonine + 0.0550478 L-Tryptophan + 0.133541 L-Tyrosine + 0.0968419 Undecaprenyl-diphospho-N-acetylmuramoyl-(N-acetylglucosamine)-L-ala-D-glu-meso-2,6-diaminopimeloyl-D-ala-D-ala + 0.139553 UTP + 0.409798 L-Valine + 0.000330231 Zinc → 52.2462 ADP + 52.2462 H+ + 52.242 Phosphate + 0.749462 Diphosphate  (cytosol)

7. 3 hydroxyacyl CoA dehydratase  3 hydroxydodecanoyl CoA (ECOAH5_2)
   (S)-3-Hydroxydodecanoyl-CoA ⇌ H2O + Trans Dodec 2 enoyl CoA  (cytosol)
   Genes: WP_035910923.1 or WP_035916025.1

8. NAD(P)H-flavin oxidoreductase (FLDO), EC 1.5.1.39
   Reduced FMN + NADP+ → FMN + H+ + NADPH  (cytosol)
   Genes: WP_035910716.1

9. Acetohydroxy acid isomeroreductase (KARA1i), EC 1.1.1.86
   (S)-2-Acetolactate + H+ + NADPH → (R)-2,3-Dihydroxy-3-methylbutanoate + NADP+  (cytosol)
   Genes: WP_035915904.1

10. 3-ketoacyl-CoA thiolase (KAT2), EC 2.3.1.9
   3-Oxohexanoyl-CoA + CoA → Acetyl-CoA + Butanoyl-CoA  (cytosol)
   Genes: WP_035914206.1

11. Hydroxymethylglutaryl CoA synthase (ir) (HMGCOASi), EC 2.3.3.10
   Acetoacetyl-CoA + Acetyl-CoA + H2O → CoA + H+ + Hydroxymethylglutaryl CoA  (cytosol)

12. 3-ketoacyl-CoA thiolase (KAT3), EC 2.3.1.9
   3-Oxooctanoyl-CoA + CoA → Acetyl-CoA + Hexanoyl-CoA (n-C6:0CoA)  (cytosol)
   Genes: WP_035914206.1

13. 3-ketoacyl-CoA thiolase (KAT4), EC 2.3.1.9
   3-Oxodecanoyl-CoA + CoA → Acetyl-CoA + Octanoyl-CoA (n-C8:0CoA)  (cytosol)
   Genes: WP_035914206.1

14. 3-ketoacyl-CoA thiolase (KAT5), EC 2.3.1.9
   3-Oxododecanoyl-CoA + CoA → Acetyl-CoA + Decanoyl-CoA (n-C10:0CoA)  (cytosol)
   Genes: WP_035914206.1

15. 3-ketoacyl-CoA thiolase (KAT6), EC 2.3.1.9
   3-Oxotetradecanoyl-CoA + CoA → Acetyl-CoA + Dodecanoyl-CoA (n-C12:0CoA)  (cytosol)
   Genes: WP_035914206.1

16. 3-ketoacyl-CoA thiolase (KAT7), EC 2.3.1.9
   3-Oxohexadecanoyl-CoA + CoA → Acetyl-CoA + Tetradecanoyl-CoA (n-C14:0CoA)  (cytosol)
   Genes: WP_035914206.1

17. Nicotinate phosphoribosyltransferase (NCTPPRT)
   Nicotinate D-ribonucleotide + Diphosphate ⇌ H+ + Nicotinate + 5-Phospho-alpha-D-ribose 1-diphosphate  (cytosol)
   Genes: WP_052109299.1

18. Phosphoglycerate kinase (PGK_1)
   3-Phospho-D-glyceroyl phosphate + ADP ⇌ 3-Phospho-D-glycerate + ATP  (cytosol)
   Genes: WP_035915496.1

19. Phosphoglycerate mutase (PGM_1), EC 5.4.2.12
   3-Phospho-D-glycerate ⇌ D-Glycerate 2-phosphate  (cytosol)
   Genes: WP_035919242.1

20. PPGKr, EC 3.1.3.9
   D-Glucose 6-phosphate + H2O → D-Glucose + Phosphate  (cytosol)
   Genes: WP_035910582.1